# Nucleotide excision repair - Phocaeicola dorei HS1_L_1_B_010
KEGG pathway bdo03420
Organism: Phocaeicola dorei HS1_L_1_B_010 (Prokaryotes > Bacteria > Bacteroidota > Phocaeicola)
Genes are placed on KEGG's reference pathway by orthology. The organism may not use every step.
Class: Genetic Information Processing > Replication and repair

[Genes]
* EL88_04275: transcription-repair coupling factor [K03723; EC 5.6.2.4]
* EL88_08655: excinuclease ABC subunit A [K03701]
* EL88_16260: excinuclease ABC subunit A [K03701]
* EL88_08625: excinuclease ABC subunit B [K03702]
* EL88_00620: excinuclease ABC subunit C [K03703]
* EL88_08105: helicase [K03657; EC 5.6.2.4]
* EL88_10530: ATP-dependent DNA helicase [K03657; EC 5.6.2.4]
* EL88_00595: DNA polymerase I [K02335; EC 2.7.7.7]
* EL88_09865: DNA ligase [K01972; EC 6.5.1.2]
